Organism: Oryza alta
Source: MapMan bin assignment (PLAZA 5.0)

Genes assigned to this bin (2):
- GWHGAZTO052889
- GWHGAZTO021651

MapMan bin: Lipid metabolism > glycerolipid biosynthesis > phosphatidylethanolamine > mitochondrial phosphatidylserine decarboxylation pathway > phosphatidylserine decarboxylase
Identifier: 5.2.4.3.3
Parent bin: Lipid metabolism > glycerolipid biosynthesis > phosphatidylethanolamine > mitochondrial phosphatidylserine decarboxylation pathway
